# Pentose phosphate pathway - Nocardia wallacei
KEGG pathway nwl00030
Organism: Nocardia wallacei (Prokaryotes > Bacteria > Actinomycetota > Nocardia)
Projected from a reference pathway through KEGG orthologs, so not all of it need apply to this organism.
Class: Metabolism > Carbohydrate metabolism

The pentose phosphate pathway is a process of glucose turnover that produces NADPH as reducing equivalents and pentoses as essential parts of nucleotides. There are two different phases in the pathway. One is irreversible oxidative phase in which glucose-6P is converted to ribulose-5P by oxidative decarboxylation, and NADPH is generated. The other is reversible non-oxidative phase in which phosphorylated sugars are interconverted to generate xylulose-5P, ribulose-5P, and ribose-5P. Phosphoribosyl pyrophosphate (PRPP) formed from ribose-5P is an activated compound used in the biosynthesis of histidine and purine/pyrimidine nucleotides. This pathway map also shows the Entner-Doudoroff pathway where 6-P-gluconate is dehydrated and then cleaved into pyruvate and glyceraldehyde-3P.

Pentose phosphate pathway (Pentose phosphate cycle) (module M00004, complete in this genome):
Step 1: beta-D-Glucose 6-phosphate => D-Glucono-1,5-lactone 6-phosphate. beta-D-Glucose 6-phosphate + NADP+ <=> D-Glucono-1,5-lactone 6-phosphate + NADPH + H+ (R02736, EC 1.1.1.363, 1.1.1.49). Catalysed by glucose-6-phosphate 1-dehydrogenase: zwf (NWFMUON74_41550). Alternatively: beta-D-Glucose 6-phosphate + NAD+ <=> D-Glucono-1,5-lactone 6-phosphate + NADH + H+ (R10907, EC 1.1.1.363). Catalysed by glucose-6-phosphate 1-dehydrogenase: zwf.
Step 2: D-Glucono-1,5-lactone 6-phosphate => 6-Phospho-D-gluconate. D-Glucono-1,5-lactone 6-phosphate + H2O <=> 6-Phospho-D-gluconate (R02035, EC 3.1.1.31). Catalysed by 6-phosphogluconolactonase: pgl (NWFMUON74_41570).
Step 3: 6-Phospho-D-gluconate => D-Ribulose 5-phosphate. 6-Phospho-D-gluconate + NADP+ <=> D-Ribulose 5-phosphate + CO2 + NADPH + H+ (R01528, EC 1.1.1.44). Catalysed by 6-phosphogluconate dehydrogenase: NWFMUON74_69110. Alternatively: 6-Phospho-D-gluconate + NAD+ <=> D-Ribulose 5-phosphate + CO2 + NADH + H+ (R10221, EC 1.1.1.343). Catalysed by 6-phosphogluconate dehydrogenase: NWFMUON74_69110.
Step 4: D-Ribulose 5-phosphate <=> D-Xylulose 5-phosphate (R01529, EC 5.1.3.1). Catalysed by ribulose-phosphate 3-epimerase: rpe (NWFMUON74_30490).
Step 5: From the product of step 3: D-Ribulose 5-phosphate <=> D-Ribose 5-phosphate. D-Ribose 5-phosphate <=> D-Ribulose 5-phosphate (R01056, EC 5.3.1.6). Catalysed by ribose 5-phosphate isomerase B: NWFMUON74_21510, NWFMUON74_55080.
Step 6: D-Ribose 5-phosphate + D-Xylulose 5-phosphate <=> Sedoheptulose 7-phosphate + D-Glyceraldehyde 3-phosphate. Sedoheptulose 7-phosphate + D-Glyceraldehyde 3-phosphate <=> D-Ribose 5-phosphate + D-Xylulose 5-phosphate (R01641, EC 2.2.1.1). Catalysed by transketolase: tktA (NWFMUON74_41530).
Step 7: Sedoheptulose 7-phosphate + D-Glyceraldehyde 3-phosphate <=> D-Erythrose 4-phosphate + D-Fructose 6-phosphate (R08575, EC 2.2.1.2). Catalysed by transaldolase: tal (NWFMUON74_41540).
Step 8: D-Erythrose 4-phosphate + D-Xylulose 5-phosphate <=> D-Fructose 6-phosphate + D-Glyceraldehyde 3-phosphate. D-Fructose 6-phosphate + D-Glyceraldehyde 3-phosphate <=> D-Erythrose 4-phosphate + D-Xylulose 5-phosphate (R01067, EC 2.2.1.1). Catalysed by transketolase: tktA.
Step 9: D-Fructose 6-phosphate <=> alpha-D-Glucose 6-phosphate. alpha-D-Glucose 6-phosphate <=> D-Fructose 6-phosphate (R13199, EC 5.3.1.9). Catalysed by glucose-6-phosphate isomerase: pgi (NWFMUON74_63710).
Step 10: alpha-D-Glucose 6-phosphate <=> beta-D-Glucose 6-phosphate (R02739, EC 5.3.1.9). Catalysed by glucose-6-phosphate isomerase: pgi.

Formaldehyde assimilation, ribulose monophosphate pathway (module M00345, partly present):
Step 1: D-Ribulose 5-phosphate + Formaldehyde <=> D-arabino-Hex-3-ulose 6-phosphate. Reaction R05338. No gene is listed for this step.
Step 2: D-arabino-Hex-3-ulose 6-phosphate <=> D-Fructose 6-phosphate. Reaction R05339. No gene is listed for this step.
Step 3: D-Fructose 6-phosphate => D-Fructose 1,6-bisphosphate. ATP + D-Fructose 6-phosphate <=> ADP + D-Fructose 1,6-bisphosphate (R00756, EC 2.7.1.11). Catalysed by 6-phosphofructokinase 2: pfkB (NWFMUON74_37990); ATP-dependent phosphofructokinase / diphosphate-dependent phosphofructokinase: pfkA (NWFMUON74_19890).
Step 4: D-Fructose 1,6-bisphosphate <=> D-Glyceraldehyde 3-phosphate. D-Fructose 1,6-bisphosphate <=> Glycerone phosphate + D-Glyceraldehyde 3-phosphate (R01068, EC 4.1.2.13). Catalysed by fructose-bisphosphate aldolase, class II: fbaA (NWFMUON74_66610), NWFMUON74_67970.

Further reactions:
* D-Ribose 5-phosphate <=> 5-Phospho-alpha-D-ribose 1-diphosphate. ATP + D-Ribose 5-phosphate <=> AMP + 5-Phospho-alpha-D-ribose 1-diphosphate (R01049, EC 2.7.6.1). Catalysed by ribose-phosphate pyrophosphokinase: prs (NWFMUON74_10270).
* D-Xylulose 5-phosphate => D-Glyceraldehyde 3-phosphate. D-Xylulose 5-phosphate + Orthophosphate <=> Acetyl phosphate + D-Glyceraldehyde 3-phosphate + H2O (R01621, EC 4.1.2.9). Catalysed by xylulose-5-phosphate/fructose-6-phosphate phosphoketolase: xfp_1 (NWFMUON74_38230), xfp_2 (NWFMUON74_42980).
* D-Fructose 6-phosphate <=> D-Fructose 1,6-bisphosphate. Diphosphate + D-Fructose 6-phosphate <=> Orthophosphate + D-Fructose 1,6-bisphosphate (R00764, EC 2.7.1.90). Catalysed by ATP-dependent phosphofructokinase / diphosphate-dependent phosphofructokinase: pfkA.
* D-Fructose 1,6-bisphosphate => D-Fructose 6-phosphate. D-Fructose 1,6-bisphosphate + H2O <=> D-Fructose 6-phosphate + Orthophosphate (R00762, EC 3.1.3.11). Catalysed by fructose-1,6-bisphosphatase II: glpX (NWFMUON74_11390).
* alpha-D-Glucose 6-phosphate <=> beta-D-Fructose 6-phosphate (R02740, EC 5.3.1.9). Catalysed by glucose-6-phosphate isomerase: pgi.
* D-Gluconic acid => 6-Phospho-D-gluconate. ATP + D-Gluconic acid <=> ADP + 6-Phospho-D-gluconate (R01737, EC 2.7.1.12). Catalysed by gluconokinase: NWFMUON74_43270.
* D-Ribose <=> D-Ribose 5-phosphate. ATP + D-Ribose <=> ADP + D-Ribose 5-phosphate (R01051, EC 2.7.1.15). Catalysed by ribokinase: rbsK_1 (NWFMUON74_33280), rbsK_2 (NWFMUON74_53890).
* alpha-D-Ribose 1-phosphate <=> D-Ribose 5-phosphate (R01057, EC 5.4.2.2). Catalysed by phosphoglucomutase: pgm (NWFMUON74_16230).
* 2-Deoxy-D-ribose 5-phosphate <=> D-Glyceraldehyde 3-phosphate. 2-Deoxy-D-ribose 5-phosphate <=> D-Glyceraldehyde 3-phosphate + Acetaldehyde (R01066, EC 4.1.2.4). Catalysed by deoxyribose-phosphate aldolase: deoC (NWFMUON74_66180).
* Deoxyribose <=> 2-Deoxy-D-ribose 5-phosphate. 2-Deoxy-D-ribose 5-phosphate + ADP <=> Deoxyribose + ATP (R02750, EC 2.7.1.15). Catalysed by ribokinase: rbsK_1, rbsK_2.

Modules complete in this genome:
* Pentose phosphate pathway (Pentose phosphate cycle) (M00004)
* PRPP biosynthesis, ribose-5P => PRPP (M00005)
* Pentose phosphate pathway, oxidative phase, glucose-6P => ribulose-5P (M00006)
* Pentose phosphate pathway, non-oxidative phase, fructose-6P => ribose-5P (M00007)
